Pathway: Lysine biosynthesis - Pengzhenrongella phosphoraccumulans
KEGG pathway pphp00300
Organism: Pengzhenrongella phosphoraccumulans (Prokaryotes > Bacteria > Actinomycetota > Pengzhenrongella)
Genes are placed on KEGG's reference pathway by orthology. The organism may not use every step.
Class: Metabolism > Amino acid metabolism

[Lysine biosynthesis, succinyl-DAP pathway, aspartate => lysine (module M00016, complete in this genome)]
1. L-Aspartate => 4-Phospho-L-aspartate. ATP + L-Aspartate <=> ADP + 4-Phospho-L-aspartate (R00480, EC 2.7.2.4). Catalysed by aspartate kinase: VTA80_11210.
2. 4-Phospho-L-aspartate => L-Aspartate 4-semialdehyde. L-Aspartate 4-semialdehyde + Orthophosphate + NADP+ <=> 4-Phospho-L-aspartate + NADPH + H+ (R02291, EC 1.2.1.11). Catalysed by aspartate-semialdehyde dehydrogenase: VTA80_11215.
3. L-Aspartate 4-semialdehyde => (2S,4S)-4-Hydroxy-2,3,4,5-tetrahydrodipicolinate. L-Aspartate 4-semialdehyde + Pyruvate <=> (2S,4S)-4-Hydroxy-2,3,4,5-tetrahydrodipicolinate + H2O (R10147, EC 4.3.3.7). Catalysed by 4-hydroxy-tetrahydrodipicolinate synthase: dapA (VTA80_17525).
4. (2S,4S)-4-Hydroxy-2,3,4,5-tetrahydrodipicolinate => 2,3,4,5-Tetrahydrodipicolinate. 2,3,4,5-Tetrahydrodipicolinate + NAD+ + H2O <=> (2S,4S)-4-Hydroxy-2,3,4,5-tetrahydrodipicolinate + NADH + H+ (R04198, EC 1.17.1.8). Catalysed by 4-hydroxy-tetrahydrodipicolinate reductase: dapB (VTA80_17480). Alternatively: 2,3,4,5-Tetrahydrodipicolinate + NADP+ + H2O <=> (2S,4S)-4-Hydroxy-2,3,4,5-tetrahydrodipicolinate + NADPH + H+ (R04199, EC 1.17.1.8). Catalysed by 4-hydroxy-tetrahydrodipicolinate reductase: dapB.
5. 2,3,4,5-Tetrahydrodipicolinate => N-Succinyl-2-L-amino-6-oxoheptanedioate. Succinyl-CoA + 2,3,4,5-Tetrahydrodipicolinate + H2O <=> CoA + N-Succinyl-2-L-amino-6-oxoheptanedioate (R04365, EC 2.3.1.117). Catalysed by 2,3,4,5-tetrahydropyridine-2,6-dicarboxylate N-succinyltransferase: dapD (VTA80_05060).
6. N-Succinyl-2-L-amino-6-oxoheptanedioate <=> N-Succinyl-LL-2,6-diaminoheptanedioate. N-Succinyl-LL-2,6-diaminoheptanedioate + 2-Oxoglutarate <=> N-Succinyl-2-L-amino-6-oxoheptanedioate + L-Glutamate (R04475, EC 2.6.1.17). Catalysed by acetylornithine/N-succinyldiaminopimelate aminotransferase: VTA80_18075; N-succinyldiaminopimelate aminotransferase: VTA80_04820.
7. N-Succinyl-LL-2,6-diaminoheptanedioate => LL-2,6-Diaminoheptanedioate. N-Succinyl-LL-2,6-diaminoheptanedioate + H2O <=> Succinate + LL-2,6-Diaminoheptanedioate (R02734, EC 3.5.1.18). Catalysed by succinyl-diaminopimelate desuccinylase: dapE (VTA80_05055).
8. LL-2,6-Diaminoheptanedioate <=> meso-2,6-Diaminoheptanedioate (R02735, EC 5.1.1.7). Catalysed by diaminopimelate epimerase: dapF (VTA80_17645).
9. meso-2,6-Diaminoheptanedioate => L-Lysine. meso-2,6-Diaminoheptanedioate <=> L-Lysine + CO2 (R00451, EC 4.1.1.20). Catalysed by diaminopimelate decarboxylase: lysA (VTA80_04590).

[Further reactions]
- 2-Oxoadipate <=> L-2-Aminoadipate. L-2-Aminoadipate + 2-Oxoglutarate <=> 2-Oxoadipate + L-Glutamate (R01939, EC 2.6.1.39). Catalysed by 2-aminoadipate transaminase: VTA80_09265.
- meso-2,6-Diaminoheptanedioate => UDP-N-acetylmuramoyl-L-alanyl-gamma-D-glutamyl-meso-2,6-diaminopimelate. ATP + UDP-N-acetylmuramoyl-L-alanyl-D-glutamate + meso-2,6-Diaminoheptanedioate <=> ADP + Orthophosphate + UDP-N-acetylmuramoyl-L-alanyl-gamma-D-glutamyl-meso-2,6-diaminopimelate (R02788, EC 6.3.2.13). Catalysed by UDP-N-acetylmuramoyl-L-alanyl-D-glutamate--2,6-diaminopimelate ligase: VTA80_17810.
- UDP-N-acetylmuramoyl-L-alanyl-gamma-D-glutamyl-meso-2,6-diaminopimelate => UDP-N-acetylmuramoyl-L-alanyl-D-glutamyl-6-carboxy-L-lysyl-D-alanyl-D-alanine. ATP + UDP-N-acetylmuramoyl-L-alanyl-gamma-D-glutamyl-meso-2,6-diaminopimelate + D-Alanyl-D-alanine <=> ADP + Orthophosphate + UDP-N-acetylmuramoyl-L-alanyl-D-glutamyl-6-carboxy-L-lysyl-D-alanyl-D-alanine (R04617, EC 6.3.2.10). Catalysed by UDP-N-acetylmuramoyl-tripeptide--D-alanyl-D-alanine ligase: murF (VTA80_17815).
- L-Homoserine <=> L-Aspartate 4-semialdehyde. L-Homoserine + NAD+ <=> L-Aspartate 4-semialdehyde + NADH + H+ (R01773, EC 1.1.1.3). Catalysed by homoserine dehydrogenase: VTA80_04585.
- L-Homoserine <=> L-Aspartate 4-semialdehyde. L-Homoserine + NADP+ <=> L-Aspartate 4-semialdehyde + NADPH + H+ (R01775, EC 1.1.1.3). Catalysed by homoserine dehydrogenase: VTA80_04585.

[Modules complete in this genome]
- Lysine biosynthesis, succinyl-DAP pathway, aspartate => lysine (M00016)
